# Phenazine biosynthesis - Haloarcula marismortui ATCC 33800
KEGG pathway hsin00405
Organism: Haloarcula marismortui ATCC 33800 (Prokaryotes > Archaea > Methanobacteriota > Haloarcula)
Derived from the reference map by orthology, which does not show that the pathway is active here.
Class: Metabolism > Biosynthesis of other secondary metabolites

[Reactions]
- (5S,6S)-6-Amino-5-hydroxycyclohexa-1,3-diene-1-carboxylate <=> (1R,6S)-6-Amino-5-oxocyclohex-2-ene-1-carboxylate (R09707, EC 5.3.3.17). Catalysed by trans-2,3-dihydro-3-hydroxyanthranilate isomerase: KDQ40_14595.
- Chorismate => Anthranilate. Chorismate + L-Glutamine <=> Anthranilate + Pyruvate + L-Glutamate (R00986, EC 4.1.3.27). Catalysed by anthranilate synthase component I: KDQ40_19675, trpE (KDQ40_02995), pabB (KDQ40_06680); anthranilate synthase component II: KDQ40_19680, KDQ40_03000, KDQ40_06675.
